A KEGG organism pathway
Organism: Nitrobacter vulgaris MLSD-S22
Genes are placed on KEGG's reference pathway by orthology. The organism may not use every step.
Only part of this genome's gene assignments is listed here.

Reactions
  Enzyme N6-(dihydrolipoyl)lysine => Enzyme N6-(lipoyl)lysine. Enzyme N6-(dihydrolipoyl)lysine + NAD+ <=> Enzyme N6-(lipoyl)lysine + NADH + H+ (R07618, EC 1.8.1.4). Catalysed by dihydrolipoyl dehydrogenase: lpdA (ACS5HD_06865), lpdA (ACS5HD_14860).
  (R)-Methylmalonyl-CoA <=> Succinyl-CoA (R00833, EC 5.4.99.2). Catalysed by methylmalonyl-CoA mutase: scpA (ACS5HD_16805).
  (S)-3-Hydroxyisobutyrate <=> (S)-Methylmalonate semialdehyde. (S)-3-Hydroxyisobutyrate + NAD+ <=> (S)-Methylmalonate semialdehyde + NADH + H+ (R05066, EC 1.1.1.31). Catalysed by 3-hydroxyisobutyrate dehydrogenase: mmsB (ACS5HD_16350).

This pathway is Valine, leucine and isoleucine degradation - Nitrobacter vulgaris MLSD-S22.
KEGG pathway nvb00280
Class: Metabolism > Amino acid metabolism
